# Sphingolipid metabolism - Hippoglossus stenolepis (Pacific halibut)
KEGG pathway hsp00600
Organism: Hippoglossus stenolepis (Pacific halibut) (Eukaryotes > Animals > Fishes > other Teleostei)
Genes are placed on KEGG's reference pathway by orthology. The organism may not use every step.
Class: Metabolism > Lipid metabolism

[Sphingosine biosynthesis (module M00099, complete in this genome)]
1. Palmitoyl-CoA => 3-Dehydrosphinganine. Palmitoyl-CoA + L-Serine <=> 3-Dehydrosphinganine + CoA + CO2 (R01281, EC 2.3.1.50). Catalysed by serine palmitoyltransferase: sptlc2b (118099564), 118116191, sptlc3 (118119414), sptlc1 (118125565).
2. 3-Dehydrosphinganine => Sphinganine. Sphinganine + NADP+ <=> 3-Dehydrosphinganine + NADPH + H+ (R02978, EC 1.1.1.102). Catalysed by 3-dehydrosphinganine reductase: kdsr (118117190).
3. Sphinganine => Dihydroceramide. Acyl-CoA + Sphinganine <=> CoA + Dihydroceramide (R06517, EC 2.3.1.291, 2.3.1.297, 2.3.1.298, 2.3.1.299). Catalysed by sphingoid base N-stearoyltransferase: cers1 (118120680); sphingoid base N-palmitoyltransferase: cers5 (118103435), 118110575, cers6 (118120188); very-long-chain ceramide synthase: 118113311, 118117216, 118121138, cers2a (118124789); very-long-chain ceramide synthase / ultra-long-chain ceramide synthase: cers3b (118109828), cers3a (118112445).
4. Dihydroceramide => N-Acylsphingosine. Dihydroceramide + 2 Ferrocytochrome b5 + Oxygen + 2 H+ <=> N-Acylsphingosine + 2 Ferricytochrome b5 + 2 H2O (R06519, EC 1.14.19.17). Catalysed by sphingolipid 4-desaturase/C4-monooxygenase: degs2 (118116309), degs1 (118119451).
5. N-Acylsphingosine => Sphingosine. N-Acylsphingosine + H2O <=> Fatty acid + Sphingosine (R01494, EC 3.5.1.23). Catalysed by alkaline ceramidase: acer2 (118116437), acer1 (118120640); acid ceramidase: asah1b (118116651); neutral ceramidase: asah2 (118100877).

[Lactosylceramide biosynthesis (module M00066, complete in this genome)]
1. N-Acylsphingosine => Glucosylceramide. UDP-glucose + N-Acylsphingosine <=> UDP + Glucosylceramide (R01497, EC 2.4.1.80). Catalysed by ceramide glucosyltransferase: ugcg (118125447).
2. Glucosylceramide => Lactosylceramide. Glucosylceramide + UDP-alpha-D-galactose <=> Lactosylceramide + UDP (R03354, EC 2.4.1.274). Catalysed by beta-1,4-galactosyltransferase 6: b4galt6 (124854667); beta-1,4-galactosyltransferase 5: b4galt5 (118110788).

[Sphingosine degradation (module M00100, complete in this genome)]
1. Sphingosine => Sphingosine 1-phosphate. Sphingosine + ATP <=> Sphingosine 1-phosphate + ADP (R01926, EC 2.7.1.91). Catalysed by sphingosine kinase: sphk2 (118113612), 118122090, 118123510.
2. Sphingosine 1-phosphate => Ethanolamine phosphate. Sphingosine 1-phosphate <=> Ethanolamine phosphate + Hexadecenal (R06516, EC 4.1.2.27). Catalysed by sphinganine-1-phosphate aldolase: sgpl1 (118118955).

[Sulfoglycolipids biosynthesis, ceramide/1-alkyl-2-acylglycerol => sulfatide/seminolipid (module M00067, complete in this genome)]
1. N-Acylsphingosine => Galactosylceramide. UDP-alpha-D-galactose + N-Acylsphingosine <=> UDP + Galactosylceramide (R01500, EC 2.4.1.47). Catalysed by ceramide galactosyltransferase: ugt8 (118120929).
2. Galactosylceramide => Sulfatide. 3'-Phosphoadenylyl sulfate + Galactosylceramide <=> Adenosine 3',5'-bisphosphate + Sulfatide (R04017, EC 2.8.2.11). Catalysed by galactosylceramide sulfotransferase: gal3st1a (118115671), 118123549, gal3st1b (118125861).
3. New starting compound: 1-Alkyl-2-acylglycerol => Galactosyl-1-alkyl-2-acylglycerol. 1-Alkyl-2-acylglycerol + UDP-alpha-D-galactose <=> Galactosyl-1-alkyl-2-acylglycerol + UDP (R10804, EC 2.4.1.47). Catalysed by ceramide galactosyltransferase: ugt8.
4. Galactosyl-1-alkyl-2-acylglycerol => Seminolipid. 3'-Phosphoadenylyl sulfate + Galactosyl-1-alkyl-2-acylglycerol <=> Adenosine 3',5'-bisphosphate + Seminolipid (R10805, EC 2.8.2.11). Catalysed by galactosylceramide sulfotransferase: gal3st1a, 118123549, gal3st1b.

[Further reactions]
* Dihydroceramide => Sphinganine. Dihydroceramide + H2O <=> Fatty acid + Sphinganine (R06518, EC 3.5.1.23). Catalysed by dihydroceramidase: acer3 (118122000); acid ceramidase: asah1b; neutral ceramidase: asah2.
* Sphinganine => Sphinganine 1-phosphate. ATP + Sphinganine <=> ADP + Sphinganine 1-phosphate (R02976, EC 2.7.1.91). Catalysed by sphingosine kinase: sphk2, 118122090, 118123510.
* Sphinganine 1-phosphate => Ethanolamine phosphate. Sphinganine 1-phosphate <=> Ethanolamine phosphate + Hexadecanal (R02464, EC 4.1.2.27). Catalysed by sphinganine-1-phosphate aldolase: sgpl1.
* Sphinganine 1-phosphate => Sphinganine. Sphinganine 1-phosphate + H2O <=> Sphinganine + Orthophosphate (R06520, EC 3.1.3.4). Catalysed by phospholipid phosphatase: plpp1a (118098168), 118114499, 118116484, 118117817, 118118054, plpp3 (118120710), plpp2b (118120951), ppap2d (118123458); sphingosine-1-phosphate phosphatase 1: 118099589, sgpp1b (118116512); sphingosine-1-phosphate phosphotase 2: sgpp2 (118105667).
* Phytoceramide => Phytosphingosine. Phytoceramide + H2O <=> Fatty acid + Phytosphingosine (R06528, EC 3.5.1.23). Catalysed by acid ceramidase: asah1b; neutral ceramidase: asah2.
* N-Acylsphingosine => Ceramide 1-phosphate. ATP + N-Acylsphingosine <=> ADP + Ceramide 1-phosphate (R01495, EC 2.7.1.138). Catalysed by ceramide kinase: cerk (118101943), 118109811, zgc:158263 (118110372).
* Ceramide 1-phosphate => N-Acylsphingosine. Ceramide 1-phosphate + H2O <=> N-Acylsphingosine + Orthophosphate (R06522, EC 3.1.3.4). Catalysed by phospholipid phosphatase: plpp1a, 118114499, 118116484, 118117817, 118118054, plpp3, plpp2b, ppap2d; sphingosine-1-phosphate phosphatase 1: 118099589, sgpp1b; sphingosine-1-phosphate phosphotase 2: sgpp2.
* Galactosylceramide => N-Acylsphingosine. Galactosylceramide + H2O <=> D-Galactose + N-Acylsphingosine (R03617, EC 3.2.1.46). Catalysed by galactosylceramidase: galcb (118116615).
* Sphingomyelin => N-Acylsphingosine. Sphingomyelin + H2O <=> N-Acylsphingosine + Choline phosphate (R02541, EC 3.1.4.12). Catalysed by sphingomyelin phosphodiesterase: smpd1 (118122112); sphingomyelin phosphodiesterase 2: smpd2b (118105152); sphingomyelin phosphodiesterase 3: smpd3 (118110229), smpd5 (118113575); sphingomyelin phosphodiesterase 4: smpd4 (118102813); ectonucleotide pyrophosphatase/phosphodiesterase family member 7: 118100796, zgc:153896 (118113725), 118123569.
* N-Acylsphingosine <=> Sphingomyelin. N-Acylsphingosine + Phosphatidylcholine <=> Sphingomyelin + 1,2-Diacyl-sn-glycerol (R08969, EC 2.7.8.27). Catalysed by sphingomyelin synthase / ceramide phosphoethanolamine synthase / phosphatidylethanolamine phospholipase C: 118102914, sgms2a (118115256), sgms1a (118118835).
* N-Acylsphingosine => Ceramide phosphoethanolamine. Phosphatidylethanolamine + N-Acylsphingosine <=> Ceramide phosphoethanolamine + 1,2-Diacyl-sn-glycerol (R13541, EC 2.7.8.48). Catalysed by sphingomyelin synthase / ceramide phosphoethanolamine synthase / phosphatidylethanolamine phospholipase C: 118102914, sgms2a, sgms1a.
* Digalactosylceramide => Galactosylceramide. Digalactosylceramide + H2O <=> Galactosylceramide + D-Galactose (R04019, EC 3.2.1.22). Catalysed by alpha-galactosidase: gla (118112326).
* Sulfatide => Galactosylceramide. Sulfatide + H2O <=> Galactosylceramide + Sulfate (R04856, EC 3.1.6.8). Catalysed by arylsulfatase A: arsa (118109699).
* Digalactosylceramide => Digalactosylceramide sulfate. 3'-Phosphoadenylyl sulfate + Digalactosylceramide <=> Adenosine 3',5'-bisphosphate + Digalactosylceramide sulfate (R05105, EC 2.8.2.11). Catalysed by galactosylceramide sulfotransferase: gal3st1a, 118123549, gal3st1b.
* Sphingosine => N-Acylsphingosine. Acyl-CoA + Sphingosine <=> CoA + N-Acylsphingosine (R01496, EC 2.3.1.291, 2.3.1.297, 2.3.1.298, 2.3.1.299). Catalysed by sphingoid base N-stearoyltransferase: cers1; sphingoid base N-palmitoyltransferase: cers5, 118110575, cers6; very-long-chain ceramide synthase: 118113311, 118117216, 118121138, cers2a; very-long-chain ceramide synthase / ultra-long-chain ceramide synthase: cers3b, cers3a.
* Sphingosine => Psychosine. UDP-alpha-D-galactose + Sphingosine <=> UDP + Psychosine (R01928, EC 2.4.1.47). Catalysed by ceramide galactosyltransferase: ugt8.
* Psychosine => Sphingosine. Psychosine + H2O <=> D-Galactose + Sphingosine (R13179, EC 3.2.1.46). Catalysed by galactosylceramidase: galcb.
* Glucosylceramide => N-Acylsphingosine. Glucosylceramide + H2O <=> D-Glucose + N-Acylsphingosine (R01498, EC 3.2.1.45). Catalysed by glucosylceramidase: gba1 (118113484); non-lysosomal glucosylceramidase: gba2 (118102368).
* Lactosylceramide => Glucosylceramide. Lactosylceramide + H2O <=> Glucosylceramide + D-Galactose (R03355, EC 3.2.1.23). Catalysed by beta-galactosidase: glb1 (118121429).
* Lactosylceramide => Lactosylceramide sulfate. 3'-Phosphoadenylyl sulfate + Lactosylceramide <=> Adenosine 3',5'-bisphosphate + Lactosylceramide sulfate (R12960, EC 2.8.2.11). Catalysed by galactosylceramide sulfotransferase: gal3st1a, 118123549, gal3st1b.
* Lactosylceramide sulfate => Lactosylceramide. Lactosylceramide sulfate + H2O <=> Lactosylceramide + Sulfate (R12961, EC 3.1.6.8). Catalysed by arylsulfatase A: arsa.
* Lactosylceramide sulfate => Gangliotriaosylceramide-II3 sulfate. UDP-N-acetyl-D-galactosamine + Lactosylceramide sulfate <=> UDP + Gangliotriaosylceramide-II3 sulfate (R12962, EC 2.4.1.92). Catalysed by (N-Acetylneuraminyl)-galactosylglucosylceramide N-acetylgalactosaminyltransferase: b4galnt1b (118105510), b4galnt1a (118111613).
* Gangliotriaosylceramide-II3 sulfate => Lactosylceramide sulfate. Gangliotriaosylceramide-II3 sulfate + H2O <=> Lactosylceramide sulfate + N-Acetyl-D-galactosamine (R12963, EC 3.2.1.52). Catalysed by hexosaminidase: hexb (118125501).
* Sphingosine 1-phosphate => Sphingosine. Sphingosine 1-phosphate + H2O <=> Sphingosine + Orthophosphate (R06521, EC 3.1.3.4). Catalysed by phospholipid phosphatase: plpp1a, 118114499, 118116484, 118117817, 118118054, plpp3, plpp2b, ppap2d; sphingosine-1-phosphate phosphatase 1: 118099589, sgpp1b; sphingosine-1-phosphate phosphotase 2: sgpp2.
* GM4 => Galactosylceramide. Galactosylceramide + N-Acetylneuraminate <=> GM4 + H2O (R04018, EC 3.2.1.18). Catalysed by sialidase-1: neu1 (118125172); sialidase-2/3/4: 118101427, neu4 (118106294), 118119592, 118121779, neu3.1 (118121906), 118122435.
* Globoside => alpha-D-Galactosyl-(1->4)-beta-D-galactosyl-(1->4)-beta-D-glucosyl-(1<->1)-ceramide. alpha-D-Galactosyl-(1->4)-beta-D-galactosyl-(1->4)-beta-D-glucosyl-(1<->1)-ceramide + N-Acetyl-D-galactosamine <=> Globoside + H2O (R04184, EC 3.2.1.52). Catalysed by hexosaminidase: hexb.
* alpha-D-Galactosyl-(1->4)-beta-D-galactosyl-(1->4)-beta-D-glucosyl-(1<->1)-ceramide => Lactosylceramide. alpha-D-Galactosyl-(1->4)-beta-D-galactosyl-(1->4)-beta-D-glucosyl-(1<->1)-ceramide + H2O <=> D-Galactose + Lactosylceramide (R03618, EC 3.2.1.22). Catalysed by alpha-galactosidase: gla.
* D-Galactosyl-N-acetyl-D-galactosaminyl-(N-acetylneuraminyl)-D-galactosyl-D-glucosylceramide => N-Acetyl-D-galactosaminyl-(N-acetylneuraminyl)-D-galactosyl-D-glucosylceramide. D-Galactosyl-N-acetyl-D-galactosaminyl-(N-acetylneuraminyl)-D-galactosyl-D-glucosylceramide + H2O <=> N-Acetyl-D-galactosaminyl-(N-acetylneuraminyl)-D-galactosyl-D-glucosylceramide + D-Galactose (R04633, EC 3.2.1.23). Catalysed by beta-galactosidase: glb1.
* N-Acetyl-D-galactosaminyl-(N-acetylneuraminyl)-D-galactosyl-D-glucosylceramide => GM3. N-Acetyl-D-galactosaminyl-(N-acetylneuraminyl)-D-galactosyl-D-glucosylceramide + H2O <=> GM3 + N-Acetyl-D-galactosamine (R04586, EC 3.2.1.52). Catalysed by hexosaminidase: hexb.
* GM3 => Lactosylceramide. Lactosylceramide + N-Acetylneuraminate <=> GM3 + H2O (R03491, EC 3.2.1.18). Catalysed by sialidase-1: neu1; sialidase-2/3/4: 118101427, neu4, 118119592, 118121779, neu3.1, 118122435.
* GA1 => GA2. GA1 + H2O <=> GA2 + D-Galactose (R05112, EC 3.2.1.23). Catalysed by beta-galactosidase: glb1.
* GA2 => Lactosylceramide. GA2 + H2O <=> Lactosylceramide + N-Acetyl-D-galactosamine (R03492, EC 3.2.1.52). Catalysed by hexosaminidase: hexb.
* D-Glucosylsphingosine => Sphingosine. D-Glucosylsphingosine + H2O <=> D-Glucose + Sphingosine (R13178, EC 3.2.1.45). Catalysed by glucosylceramidase: gba1; non-lysosomal glucosylceramidase: gba2.

[Other genes on the map]
* sftpbb (118114988): surfactant protein Bb [K12382]
* psap (124854584): prosaposin isoform X1 [K12382]
* gm2a (118112605): ganglioside GM2 activator [K12383]

[Modules complete in this genome]
* Lactosylceramide biosynthesis (M00066)
* Sphingosine biosynthesis (M00099)
* Sphingosine degradation (M00100)
* Sulfoglycolipids biosynthesis, ceramide/1-alkyl-2-acylglycerol => sulfatide/seminolipid (M00067)
* Ceramide biosynthesis (M00094)
